Glycerophospholipid metabolism in Ruminococcus callidus ATCC 27760

Class: Membrane lipid metabolism. Proteins placed by automatic annotation (unreviewed entries).

Member: glycerol-3-phosphate dehydrogenase [NAD(P)(+)] (EC 1.1.1.94); glycerol-3-phosphate dehydrogenase (NAD(+)) (EC 1.1.1.8). Genes: gpsA (RUMCAL_02730, U2LUS1)
  sn-glycerol 3-phosphate + NAD(+) = dihydroxyacetone phosphate + NADH + H(+) [RHEA:11092]
  sn-glycerol 3-phosphate + NADP(+) = dihydroxyacetone phosphate + NADPH + H(+) [RHEA:11096]
